2-deoxy-D-ribose 1-phosphate degradation in Kordia periserrulae

Class: Carbohydrate degradation. Proteins placed by automatic annotation (unreviewed entries).

Sub-pathway: D-glyceraldehyde 3-phosphate and acetaldehyde from 2-deoxy-alpha-D-ribose 1-phosphate
Step 2 of 2: deoxyribose-phosphate aldolase (EC 4.1.2.4). Genes: deoC (C8N46_1148, A0A2T6BQJ0)
  2-deoxy-D-ribose 5-phosphate = D-glyceraldehyde 3-phosphate + acetaldehyde [RHEA:12821]
